One subsystem of KBase model GCF_000009725.1, a genome-scale metabolic model of Synechocystis sp. PCC 6803: 5 reactions and 4 genes.
The model file names no subsystems; reactions are grouped by the subsystem or pathway that their identifiers have in BiGG, VMH, KEGG or MetaCyc, so a group may be only a fragment of its pathway.

- Glycine → 3 H+ + Iminoglycine in the cytosol. glycine oxidase (EC 1.4.3.19), encoded by SGL_RS14260.
- Pyruvate + H+ + Glyceraldehyde3-phosphate → CO2 + 1-deoxy-D-xylulose5-phosphate in the cytosol. 1-Deoxy-D-xylulose-5-phosphate pyruvate-lyase (carboxylating) (EC 2.2.1.7), encoded by SGL_RS04515.
- ATP + H+ + 4-Amino-5-phosphomethyl-2-methylpyrimidine → ADP + 4-Amino-2-methyl-5-diphosphomethylpyrimidine in the cytosol. ATP:4-amino-2-methyl-5-phosphomethylpyrimidine phosphotransferase (EC 2.7.4.7), no gene assigned.
- 4-Methyl-5--2-phosphoethyl-thiazole + 4-Amino-2-methyl-5-diphosphomethylpyrimidine ⇌ PPi + Thiamine phosphate in the cytosol. 2-methyl-4-amino-5-hydroxymethylpyrimidine-diphosphate:4-methyl-5-(2-phosphoethyl)-thiazole 2-methyl-4-aminopyridine-5-methenyltransferase (EC 2.5.1.3), encoded by SGL_RS03970.
- ATP + H+ + Thiamine phosphate ⇌ ADP + TPP in the cytosol. ATP:thiamin-phosphate phosphotransferase (EC 2.7.4.16), encoded by SGL_RS03020.

Genes: SGL_RS03970, SGL_RS14260, SGL_RS04515, SGL_RS03020

Subsystem: Thiamine metabolism